Putrescine biosynthesis II

Organism: Cucumis melo
Source: Plant Reactome R-CML-1119304; GO: obsolete putrescine biosynthetic process from arginine (GO:0033388)

Inferred computationally, by protein orthology, from the curated rice pathway; names of forms and residue numbers follow that pathway's proteins.

Parent pathway: Amine and polyamine biosynthesis

Steps in order:

1. Arginine decarboxylase
Reaction: L-Arg -> CO2 + AGM
Takes place in: cytosol
Catalysed by: LOC103499728, arginine decarboxylase activity (EC 4.1.1.19)
Where:
  L-Arg = L-argininium(1+)
  AGM = agmatinium(2+)
Next: step 2

2. Agmatine deiminase
Reaction: AGM + H2O -> NH3 + N-Carbamoylputrescine
Takes place in: cytosol
Catalysed by: LOC103494084, agmatine deiminase activity (EC 3.5.3.12)
Next: step 3

3. N-carbamoylputrescine amidase
Reaction: N-Carbamoylputrescine + H2O -> Putrescine + CO2 + NH3
Takes place in: cytosol
Catalysed by: MELO3C004683.2, N-carbamoylputrescine amidase activity (EC 3.5.1.53)
Where:
  Putrescine = 1,4-butanediammonium
Leads on, in another pathway, to: Spermidine synthase (in Spermidine biosynthesis)

Participating genes (3): LOC103494084, LOC103499728, MELO3C004683.2